Path2Models BMID000000142117: Cysteine and methionine metabolism
Organism: Plasmodium cynomolgi strain B
6 reactions and 5 genes.
The model assigns no subsystems; reactions are grouped by the KEGG pathway of their KEGG reaction, so a group may be only a fragment of its pathway. Arrows are two-way because the pipeline did not curate directions.

1. ATP:L-methionine S-adenosyltransferase (MNXR3487_i), EC 2.5.1.6
   H2O + ATP + L-methionine zwitterion <-> diphosphate(3-) + S-adenosyl-L-methionine + phosphate  (intracellular)
   Genes: PCYB_072980

2. S-Adenosyl-L-methionine:DNA (cytosine-5-)-methyltransferase (MNXR59724_i), EC 2.1.1.37
   H(+) + a DNA 5-methylcytosine + S-adenosyl-L-homocysteine <-> DNA-Cytosines + S-adenosyl-L-methionine  (intracellular)
   Genes: PCYB_022220

3. S-Adenosyl-L-homocysteine hydrolase (MNXR578_i), EC 3.3.1.1
   S-adenosyl-L-homocysteine + H2O <-> homocysteine zwitterion + adenosine  (intracellular)
   Genes: PCYB_102090

4. 3-Mercaptopyruvate:cyanide sulfurtransferase (MNXR5885_i), EC 2.8.1.2
   pyruvate + trioxidosulfanidosulfate(1-) <-> 3-mercaptopyruvate + HSO(3)(-)  (intracellular)
   Genes: PCYB_131500

5. S-adenosylmethioninamine:spermidine 3-aminopropyltransferase (MNXR4895_i), EC 2.5.1.16, 2.5.1.22
   H(+) + 5'-S-methyl-5'-thioadenosine + spermine(4+) <-> spermidine(3+) + S-adenosylmethioninaminium  (intracellular)
   Genes: PCYB_093520

6. S-adenosylmethioninamine:putrescine 3-aminopropyltransferase (MNXR4892_i), EC 2.5.1.16
   H(+) + spermidine(3+) + 5'-S-methyl-5'-thioadenosine <-> putrescine + S-adenosylmethioninaminium  (intracellular)
   Genes: PCYB_093520